Biotin metabolism - Wenyingzhuangia fucanilytica
KEGG pathway wfu00780
Organism: Wenyingzhuangia fucanilytica (Prokaryotes > Bacteria > Bacteroidota > Wenyingzhuangia)
The steps and any description are KEGG's general ones. This genome's genes are matched to them by orthology.
Class: Metabolism > Metabolism of cofactors and vitamins

[Biotin biosynthesis, pimeloyl-ACP/CoA => biotin (module M00123, complete in this genome)]
Step 1: Pimeloyl-[acyl-carrier protein] => 8-Amino-7-oxononanoate. Pimeloyl-[acyl-carrier protein] + L-Alanine <=> 8-Amino-7-oxononanoate + Acyl-carrier protein + CO2 (R10124, EC 2.3.1.47). Catalysed by 8-amino-7-oxononanoate synthase: AXE80_00660.
Step 2: New starting compound: Pimeloyl-CoA => 8-Amino-7-oxononanoate. Pimeloyl-CoA + L-Alanine <=> 8-Amino-7-oxononanoate + CoA + CO2 (R03210, EC 2.3.1.47). Catalysed by 8-amino-7-oxononanoate synthase: AXE80_00660.
Step 3: 8-Amino-7-oxononanoate => 7,8-Diaminononanoate. S-Adenosyl-L-methionine + 8-Amino-7-oxononanoate <=> S-Adenosyl-4-methylthio-2-oxobutanoate + 7,8-Diaminononanoate (R03231, EC 2.6.1.62). Catalysed by adenosylmethionine---8-amino-7-oxononanoate aminotransferase: AXE80_00670.
Step 4: 7,8-Diaminononanoate => Dethiobiotin. ATP + 7,8-Diaminononanoate + CO2 <=> ADP + Orthophosphate + Dethiobiotin (R03182, EC 6.3.3.3). Catalysed by dethiobiotin synthetase: AXE80_00665.
Step 5: Dethiobiotin => Biotin. Dethiobiotin + Sulfur donor + 2 S-Adenosyl-L-methionine + 2 e- + 2 H+ <=> Biotin + 2 L-Methionine + 2 5'-Deoxyadenosine (R01078, EC 2.8.1.6). Catalysed by biotin synthase: AXE80_09595.

[Pimeloyl-ACP biosynthesis, BioC-BioH pathway, malonyl-ACP => pimeloyl-ACP (module M00572, partly present)]
Step 1: Malonyl-[acyl-carrier protein] => Malonyl-[acp] methyl ester. Reaction R09543. No gene is listed for this step.
Step 2: Malonyl-[acp] methyl ester => 3-Ketoglutaryl-[acp] methyl ester. Malonyl-[acp] methyl ester + Malonyl-[acyl-carrier protein] <=> 3-Ketoglutaryl-[acp] methyl ester + CO2 + Acyl-carrier protein (R10115, EC 2.3.1.179). Catalysed by 3-oxoacyl-[acyl-carrier-protein] synthase II: AXE80_13170.
Step 3: 3-Ketoglutaryl-[acp] methyl ester => 3-Hydroxyglutaryl-[acp] methyl ester. 3-Ketoglutaryl-[acp] methyl ester + NADPH + H+ <=> 3-Hydroxyglutaryl-[acp] methyl ester + NADP+ (R10116, EC 1.1.1.100). Catalysed by 3-oxoacyl-[acyl-carrier protein] reductase: AXE80_04390, AXE80_11215.
Step 4: 3-Hydroxyglutaryl-[acp] methyl ester => Enoylglutaryl-[acp] methyl ester. Reaction R10117. No gene is listed for this step.
Step 5: Enoylglutaryl-[acp] methyl ester => Glutaryl-[acp] methyl ester. Enoylglutaryl-[acp] methyl ester + NADPH + H+ <=> Glutaryl-[acp] methyl ester + NADP+ (R10118, EC 1.3.1.10). Catalysed by enoyl-[acyl-carrier protein] reductase I: AXE80_07485.
Step 6: Glutaryl-[acp] methyl ester => 3-Ketopimeloyl-[acp] methyl ester. Glutaryl-[acp] methyl ester + Malonyl-[acyl-carrier protein] <=> 3-Ketopimeloyl-[acp] methyl ester + CO2 + Acyl-carrier protein (R10119, EC 2.3.1.179). Catalysed by 3-oxoacyl-[acyl-carrier-protein] synthase II: AXE80_13170.
Step 7: 3-Ketopimeloyl-[acp] methyl ester => 3-Hydroxypimeloyl-[acp] methyl ester. 3-Ketopimeloyl-[acp] methyl ester + NADPH + H+ <=> 3-Hydroxypimeloyl-[acp] methyl ester + NADP+ (R10120, EC 1.1.1.100). Catalysed by 3-oxoacyl-[acyl-carrier protein] reductase: AXE80_04390, AXE80_11215.
Step 8: 3-Hydroxypimeloyl-[acp] methyl ester => Enoylpimeloyl-[acp] methyl ester. Reaction R10121. No gene is listed for this step.
Step 9: Enoylpimeloyl-[acp] methyl ester => Pimeloyl-[acyl-carrier protein] methyl ester. Enoylpimeloyl-[acp] methyl ester + NADPH + H+ <=> Pimeloyl-[acyl-carrier protein] methyl ester + NADP+ (R10122, EC 1.3.1.10). Catalysed by enoyl-[acyl-carrier protein] reductase I: AXE80_07485.
Step 10: Pimeloyl-[acyl-carrier protein] methyl ester => Pimeloyl-[acyl-carrier protein]. Reaction R09725. No gene is listed for this step.

[Further reactions]
- 8-Amino-7-(carboxyamino)nonanoate => Dethiobiotin. 8-Amino-7-(carboxyamino)nonanoate + ATP <=> Dethiobiotin + ADP + Orthophosphate (R12934, EC 6.3.3.3). Catalysed by dethiobiotin synthetase: AXE80_00665.
- Biotin => Biotinyl-5'-AMP. ATP + Biotin <=> Diphosphate + Biotinyl-5'-AMP (R01074, EC 6.3.4.15). Catalysed by BirA family transcriptional regulator, biotin operon repressor / biotin---[acetyl-CoA-carboxylase] ligase: AXE80_02690.
- Biotinyl-5'-AMP => Holo-[carboxylase]. Biotinyl-5'-AMP + Apo-[carboxylase] <=> AMP + Holo-[carboxylase] (R05145, EC 6.3.4.15). Catalysed by BirA family transcriptional regulator, biotin operon repressor / biotin---[acetyl-CoA-carboxylase] ligase: AXE80_02690.

[Modules complete in this genome]
- Biotin biosynthesis, pimeloyl-ACP/CoA => biotin (M00123)
